Gut microbiome atlas model msp_1460: Fatty Acid Degradation
Organism: Clostridia bacterium CIM:MAG 611 (metagenomic species pangenome msp_1460)
8 reactions.
The model file names no subsystems; reactions are grouped by the subsystem or pathway that their identifiers have in BiGG, VMH, KEGG or MetaCyc, so a group may be only a fragment of its pathway.

1. Butanoyl-CoA:oxygen 2-oxidoreductase, EC 1.3.3.6, 1.3.99.2, 1.3.99.3, 1.3.99.-
   Crotonyl-CoA + FADH2 -> FAD + Butyryl-CoA  (cytosol)

2. Palmitoyl-CoA:oxygen 2-oxidoreductase, EC 1.3.3.6, 1.3.99.3, 1.3.99.13, 1.3.99.-
   FADH2 + (2E)-Hexadecenoyl-CoA -> FAD + Palmitoyl-CoA  (cytosol)

3. Octanoyl-CoA:oxygen 2-oxidoreductase, EC 1.3.3.6, 1.3.99.3, 1.3.99.13, 1.3.99.-
   FADH2 + (2E)-Octenoyl-CoA -> FAD + Octanoyl-CoA  (cytosol)

4. Lauroyl-CoA:(acceptor) 2,3-oxidoreductase, EC 1.3.3.6, 1.3.99.3, 1.3.99.13, 1.3.99.-
   FADH2 + (2E)-Dodecenoyl-CoA -> FAD + Lauroyl-CoA  (cytosol)

5. Tetradecanoyl-CoA:(acceptor) 2,3-oxidoreductase, EC 1.3.3.6, 1.3.99.3, 1.3.99.13, 1.3.99.-
   FADH2 + (2E)-Tetradecenoyl-CoA -> FAD + Myristoyl-CoA  (cytosol)

6. Hexanoyl-CoA:(acceptor) 2,3-oxidoreductase, EC 1.3.3.6, 1.3.99.2, 1.3.99.3, 1.3.99.13, 1.3.99.-
   FADH2 + (2E)-Hexenoyl-CoA -> FAD + Hexanoyl-CoA  (cytosol)

7. Decanoyl-CoA:(acceptor) 2,3-oxidoreductase, EC 1.3.3.6, 1.3.99.3, 1.3.99.13, 1.3.99.-
   FADH2 + (2E)-Decenoyl-CoA -> FAD + Decanoyl-CoA  (cytosol)

8. Rubredoxin:NAD+ oxidoreductase, EC 1.18.1.1, 1.18.1.4
   NAD + Reduced rubredoxin <-> NADH + H+ + Oxidized rubredoxin  (cytosol)